Tyrosine metabolism in Actinomadura mexicana DSM 44485
Subsystem of EMBL GEMs Actinomadura mexicana DSM 44485, a genome-scale metabolic model of Actinomadura mexicana DSM 44485. It holds 6 reactions and 7 genes.
The model file names no subsystems; reactions are grouped by the subsystem or pathway that their identifiers have in BiGG, VMH, KEGG or MetaCyc, so a group may be only a fragment of its pathway.

reaction | equation | compartment | EC | gene rule | PMID
4 Hydroxyphenylpyruvateoxygen oxidoreductase | 3-(4-Hydroxyphenyl)pyruvate + O2 -> CO2 + Homogentisate | cytosol | 1.13.11.27 | WP_089311395.1 | -
Homogentisateoxygen 1 2 oxidoreductase  decyclizing | O2 + Homogentisate -> H+ + 4 Maleylacetoacetate | cytosol | 1.13.11.5 | WP_089315120.1 | -
Maleylacetoacetate isomerase | 4 Maleylacetoacetate -> 4 Fumarylacetoacetate | cytosol | 5.2.1.2 | - | -
Fumarylacetoacetase | H2O + 4 Fumarylacetoacetate -> Acetoacetate + Fumarate + H+ | cytosol | 3.7.1.2 | WP_089313918.1 | -
2-hydroxyhepta-2,4-diene-1,7-dioate isomerase | 2-Hydroxyhepta-2-4-dienedioate <-> 2-Oxohept-3-ene-1,7-dioate | cytosol | - | WP_089309521.1 or WP_089309543.1 or WP_089312956.1 | -
2-oxo-hept-3-ene-1,7-dioate hydratase | H2O + 2-Oxohept-3-ene-1,7-dioate -> 2,4-Dihydroxyhept-2-enedioate | cytosol | 4.2.1.- | WP_089316649.1 | -